MapMan bin: Cell wall organisation > cutin and suberin > cuticular lipid formation > fatty acyl in-chain hydroxylase
Species: Vanilla planifolia
Database: MapMan bin assignment (PLAZA 5.0)
Identifier: 21.9.1.2
Parent bin: Cell wall organisation > cutin and suberin > cuticular lipid formation

Genes assigned to this bin (1):
- HPP92_023004
